A KEGG organism pathway
Organism: Paracoccus suum (Prokaryotes > Bacteria > Alphaproteobacteria > Paracoccus)
The steps and any description are KEGG's general ones. This genome's genes are matched to them by orthology.
Only part of this genome's gene assignments is listed here.

[Genes]
* ffs (DRW48_14140): signal recognition particle 4.5S RNA [K01983]
* DRW48_01485: preprotein translocase subunit SecA [K03070; EC 7.4.2.8]
* DRW48_03585: protein-export chaperone SecB [K03071]
* secD (DRW48_07520): preprotein translocase subunit SecD [K03072]
* DRW48_06265: preprotein translocase subunit SecE [K03073]
* secF (DRW48_07525): preprotein translocase subunit SecF [K03074]
* DRW48_00480: preprotein translocase subunit SecG [K03075]
* DRW48_06465: preprotein translocase subunit SecY [K03076]
* lepB (DRW48_02715): signal peptidase I [K03100; EC 3.4.21.89]
* DRW48_05230: signal peptidase II [K03101; EC 3.4.23.36]
* lspA (DRW48_14825): signal peptidase II [K03101; EC 3.4.23.36]
* DRW48_03180: signal recognition particle protein [K03106; EC 3.6.5.4]
* DRW48_15670: signal recognition particle-docking protein FtsY [K03110]
* tatB (DRW48_01035): sec-independent protein translocase protein TatB [K03117]
* tatC (DRW48_01030): sec-independent protein translocase protein TatC [K03118]
* yajC (DRW48_07515): preprotein translocase subunit YajC [K03210]
* DRW48_06610: membrane protein insertase YidC [K03217]

Name of this pathway: Protein export - Paracoccus suum
KEGG pathway pars03060
Class: Genetic Information Processing > Folding, sorting and degradation
